Chloroalkane and chloroalkene degradation - Paenibacillus thiaminolyticus
KEGG pathway pthi00625
Organism: Paenibacillus thiaminolyticus (Prokaryotes > Bacteria > Bacilli > Paenibacillus)
Derived from the reference map by orthology, which does not show that the pathway is active here.
Only part of this genome's gene assignments is listed here.
Class: Metabolism > Xenobiotics biodegradation and metabolism

Reactions
* Chloroacetaldehyde => Chloroacetic acid. Chloroacetaldehyde + NAD+ + H2O <=> Chloroacetic acid + NADH + H+ (R05286, EC 1.2.1.3). Catalysed by aldehyde dehydrogenase (NAD+): NDS46_06965, NDS46_13855.
* trans-3-Chloro-2-propene-1-ol => trans-3-Chloroallyl aldehyde. trans-3-Chloro-2-propene-1-ol + NAD+ <=> trans-3-Chloroallyl aldehyde + NADH + H+ (R05233, EC 1.1.1.1). Catalysed by S-(hydroxymethyl)glutathione dehydrogenase / alcohol dehydrogenase: NDS46_11855; acetaldehyde dehydrogenase / alcohol dehydrogenase: adhE (NDS46_18800).
* trans-3-Chloroallyl aldehyde => trans-3-Chloroacrylic acid. trans-3-Chloroallyl aldehyde + H2O <=> trans-3-Chloroacrylic acid + 2 H+ (R05237, EC 1.2.1.3). Catalysed by aldehyde dehydrogenase (NAD+): NDS46_06965, NDS46_13855.
* cis-3-Chloro-2-propene-1-ol => cis-3-Chloroallyl aldehyde. cis-3-Chloro-2-propene-1-ol + NAD+ <=> cis-3-Chloroallyl aldehyde + NADH + H+ (R05234, EC 1.1.1.1). Catalysed by S-(hydroxymethyl)glutathione dehydrogenase / alcohol dehydrogenase: NDS46_11855; acetaldehyde dehydrogenase / alcohol dehydrogenase: adhE.
* cis-3-Chloroallyl aldehyde => cis-3-Chloroacrylic acid. cis-3-Chloroallyl aldehyde + H2O <=> cis-3-Chloroacrylic acid + 2 H+ (R05238, EC 1.2.1.3). Catalysed by aldehyde dehydrogenase (NAD+): NDS46_06965, NDS46_13855.
